MapMan bin: RNA biosynthesis > DNA-dependent RNA polymerase (Pol) complexes > Pol I-V shared regulatory components > subunit 10
Species: Solanum tuberosum
Database: MapMan bin assignment (PLAZA 5.0)
Identifier: 15.1.6.8
Parent bin: RNA biosynthesis > DNA-dependent RNA polymerase (Pol) complexes > Pol I-V shared regulatory components

Genes assigned to this bin (1):
- LOC102596451 (DNA-directed RNA polymerases I, II, and III subunit RPABC5)
